# Quorum sensing - Vagococcus zengguangii
KEGG pathway vao02024
Organism: Vagococcus zengguangii (Prokaryotes > Bacteria > Bacilli > Vagococcus)
The steps and any description are KEGG's general ones. This genome's genes are matched to them by orthology.
Only part of this genome's gene assignments is listed here.
Class: Cellular Processes > Cellular community - prokaryotes

Genes:
  lacD (FA707_01505): tagatose 1,6-diphosphate aldolase [K01635; EC 4.1.2.40]
  secA (FA707_06145): preprotein translocase subunit SecA [K03070; EC 7.4.2.8]
  secE (FA707_07120): preprotein translocase subunit SecE [K03073]
  secG (FA707_03940): preprotein translocase subunit SecG [K03075]
  secY (FA707_00410): preprotein translocase subunit SecY [K03076]
  ftsY (FA707_02565): fused signal recognition particle receptor [K03110]
  yajC (FA707_09550): preprotein translocase subunit YajC [K03210]
  FA707_10415: membrane protein insertase YidC [K03217]
  lsrF (FA707_08130): 3-hydroxy-5-phosphonooxypentane-2,4-dione thiolase [K08321; EC 2.3.1.245]
  lsrK (FA707_08160): autoinducer-2 kinase [K11216; EC 2.7.1.189]
